Enzyme classification > EC_2 transferases
Cucumis sativus, MapMan bin assignment (MapMan store resource 536)

Identifier: 50.2
Parent bin: Enzyme classification
Child terms with annotated genes: Enzyme classification > EC_2 transferases > EC_2.1 transferase transferring one-carbon group (28); Enzyme classification > EC_2 transferases > EC_2.2 transferase transferring aldehyde or ketonic group (1); Enzyme classification > EC_2 transferases > EC_2.3 acyltransferase (41); Enzyme classification > EC_2 transferases > EC_2.4 glycosyltransferase (125); Enzyme classification > EC_2 transferases > EC_2.5 transferase transferring alkyl or aryl group, other than methyl group (7); Enzyme classification > EC_2 transferases > EC_2.6 transferase transferring nitrogenous group (2); Enzyme classification > EC_2 transferases > EC_2.7 transferase transferring phosphorus-containing group (125); Enzyme classification > EC_2 transferases > EC_2.8 transferase transferring sulfur-containing group (1)

Enzyme classification > EC_2 transferases > EC_2.1 transferase transferring one-carbon group (28):
csav3_4g005540, csav3_6g046500, csav3_7g003190, csav3_7g025280, csav3_3g000680, csav3_3g004010, csav3_6g013080, csav3_5g020180, csav3_6g046470, csav3_3g004000, csav3_7g025290, csav3_7g001390, csav3_5g011240, csav3_5g011260, csav3_6g046490, csav3_7g001370, csav3_7g025300, csav3_7g001400, csav3_6g046540, csav3_7g003180, csav3_2g026260, csav3_6g046510, csav3_7g003200, csav3_3g004030, csav3_3g004020,
csav3_7g001380, csav3_6g046520, csav3_2g034540

Enzyme classification > EC_2 transferases > EC_2.2 transferase transferring aldehyde or ketonic group (1):
csav3_5g003980

Enzyme classification > EC_2 transferases > EC_2.3 acyltransferase (41):
csav3_2g035800 csav3_6g002500 csav3_2g035810 csav3_2g025220 csav3_4g034510 csav3_5g010320 csav3_5g015360 csav3_2g025200 csav3_4g003620 csav3_1g009360 csav3_2g035760 csav3_1g033850 csav3_1g000840 csav3_4g007040 csav3_5g038520 csav3_4g003640 csav3_5g030590 csav3_4g003650 csav3_4g003660 csav3_2g025210 csav3_4g000580 csav3_1g033890 csav3_4g012180 csav3_3g045460 csav3_1g007780
csav3_4g012190 csav3_3g020720 csav3_2g028970 csav3_6g007590 csav3_1g033870 csav3_1g030900 csav3_4g034500 csav3_1g009380 csav3_3g014530 csav3_7g026180 csav3_1g033880 csav3_2g035740 csav3_5g030600 csav3_2g035790 csav3_2g004210 csav3_2g035770

Enzyme classification > EC_2 transferases > EC_2.4 glycosyltransferase (125):
csav3_6g038040, csav3_7g006640, csav3_ung174360, csav3_1g017270, csav3_6g009300, csav3_3g008230, csav3_7g003920, csav3_1g010100, csav3_4g004970, csav3_4g032490, csav3_2g007980, csav3_6g002910, csav3_6g001530, csav3_3g027450, csav3_3g043470, csav3_7g006580, csav3_3g015810, csav3_4g026150, csav3_5g008670, csav3_6g044880, csav3_4g024030, csav3_7g006660, csav3_7g006280, csav3_6g035560, csav3_1g031450,
csav3_6g015940, csav3_4g032290, csav3_1g017280, csav3_2g035510, csav3_4g032480, csav3_3g008760, csav3_4g032450, csav3_3g001510, csav3_1g035790, csav3_7g006260, csav3_6g032390, csav3_1g020800, csav3_1g005130, csav3_1g035780, csav3_6g038030, csav3_4g032440, csav3_6g037560, csav3_7g006600, csav3_6g044890, csav3_7g006650, csav3_6g040170, csav3_3g030220, csav3_7g003250, csav3_ung234400, csav3_4g032410,
csav3_6g044930, csav3_7g005770, csav3_7g008190, csav3_4g025670, csav3_1g044870, csav3_5g008720, csav3_3g036280, csav3_1g031420, csav3_4g032280, csav3_3g008220, csav3_7g005990, csav3_4g032430, csav3_5g038480, csav3_7g006590, csav3_3g048090, csav3_7g002840, csav3_6g032380, csav3_7g006620, csav3_6g051060, csav3_5g037740, csav3_1g020820, csav3_4g023200, csav3_7g003220, csav3_6g009280, csav3_5g031700,
csav3_3g036340, csav3_1g035800, csav3_4g029570, csav3_6g044900, csav3_6g009290, csav3_6g045990, csav3_6g037520, csav3_3g047570, csav3_6g044870, csav3_6g015950, csav3_5g027790, csav3_5g038490, csav3_1g021870, csav3_2g018230, csav3_1g011020, csav3_4g023190, csav3_4g032420, csav3_6g001040, csav3_6g032370, csav3_7g006630, csav3_4g032530, csav3_1g045360, csav3_6g045350, csav3_7g006010, csav3_6g044910,
csav3_1g034660, csav3_1g001640, csav3_1g031460, csav3_7g006020, csav3_1g031470, csav3_7g006270, csav3_1g031400, csav3_3g036350, csav3_3g019550, csav3_1g031430, csav3_3g033990, csav3_3g030210, csav3_3g048830, csav3_4g003820, csav3_5g031640, csav3_ung234390, csav3_3g036300, csav3_5g015380, csav3_2g007960, csav3_3g036360, csav3_5g008710, csav3_6g052960, csav3_7g003260, csav3_6g014190, csav3_7g008170

Enzyme classification > EC_2 transferases > EC_2.5 transferase transferring alkyl or aryl group, other than methyl group (7):
csav3_1g014570, csav3_1g039690, csav3_1g039700, csav3_6g000650, csav3_1g008370, csav3_1g001620, csav3_3g039680

Enzyme classification > EC_2 transferases > EC_2.6 transferase transferring nitrogenous group (2):
csav3_5g031220 csav3_5g031200

Enzyme classification > EC_2 transferases > EC_2.7 transferase transferring phosphorus-containing group (125):
csav3_2g011510 csav3_2g028990 csav3_3g049440 csav3_3g033930 csav3_5g014710 csav3_7g035020 csav3_3g000230 csav3_5g012320 csav3_ung024150 csav3_1g016970 csav3_1g006820 csav3_3g044190 csav3_1g033030 csav3_4g023940 csav3_7g027530 csav3_1g007950 csav3_7g034310 csav3_7g035170 csav3_6g047500 csav3_7g035150 csav3_3g031220 csav3_5g000170 csav3_ung223600 csav3_7g007120 csav3_3g041980
csav3_7g030010 csav3_1g011630 csav3_6g015960 csav3_7g035080 csav3_1g042410 csav3_7g035030 csav3_4g032220 csav3_7g035130 csav3_5g027900 csav3_5g023020 csav3_7g035090 csav3_7g001420 csav3_4g035970 csav3_7g033220 csav3_4g030130 csav3_1g004890 csav3_7g035140 csav3_7g018430 csav3_1g007270 csav3_6g040330 csav3_5g023430 csav3_5g034490 csav3_4g003470 csav3_7g035010 csav3_3g031880
csav3_1g032110 csav3_7g006890 csav3_7g031680 csav3_6g014860 csav3_6g016820 csav3_7g035110 csav3_4g003580 csav3_3g044170 csav3_1g045430 csav3_1g044840 csav3_1g042420 csav3_4g029480 csav3_6g040340 csav3_5g005340 csav3_7g035200 csav3_4g023960 csav3_6g036210 csav3_3g044160 csav3_7g035100 csav3_5g034500 csav3_7g031690 csav3_1g025560 csav3_1g006840 csav3_5g029910 csav3_5g027920
csav3_ung233320 csav3_3g044180 csav3_1g006780 csav3_4g028860 csav3_4g030100 csav3_4g023990 csav3_6g036220 csav3_7g035180 csav3_4g023950 csav3_4g031700 csav3_2g001800 csav3_3g017460 csav3_3g023670 csav3_7g032720 csav3_ung227860 csav3_1g042430 csav3_ung223630 csav3_5g034550 csav3_6g039470 csav3_4g023980 csav3_3g038320 csav3_ung227870 csav3_4g002280 csav3_1g012130 csav3_5g012630
csav3_2g030070 csav3_6g004730 csav3_6g000150 csav3_5g029350 csav3_6g016890 csav3_4g004560 csav3_3g009370 csav3_1g006680 csav3_5g013880 csav3_3g012850 csav3_1g031220 csav3_3g016580 csav3_4g024000 csav3_3g002000 csav3_5g004850 csav3_7g035190 csav3_3g009750 csav3_1g006850 csav3_2g036540 csav3_6g007770 csav3_3g033880 csav3_7g035060 csav3_3g030750 csav3_6g031170 csav3_4g023970

Enzyme classification > EC_2 transferases > EC_2.8 transferase transferring sulfur-containing group (1):
csav3_5g029160
